Pathway: Shigellosis - Leptonychotes weddellii (Weddell seal)
KEGG pathway lww05131
Organism: Leptonychotes weddellii (Weddell seal) (Eukaryotes > Animals > Mammals > Carnivora)
Derived from the reference map by orthology, which does not show that the pathway is active here.
Class: Human Diseases > Infectious disease: bacterial

Interactions and regulation (reference wiring, genes placed by orthology):
  Key: -> activation, -| inhibition, => induced expression, =| repressed expression, --- binding, -+- dissociation, ..> indirect effect, -/- lost interaction, ... state change.
  the complex of VCL + TLN2 -> ACTG1/ACTB
  the complex of ITGA5 + ITGB1 -> SRC; PTK2
  the complex of ITGA5 + ITGB1 --- ACTN4/102741790 [ACTN1_4]/102744230 [ACTN1_4]; ILK; TLN2
  TLN2 --- VCL
  ILK -> ACTG1/ACTB
  ACTN4/102741790 [ACTN1_4]/102744230 [ACTN1_4] -> ACTG1/ACTB
  PTK2 --- TLN2
  PTK2 -> HCLS1/CTTN; the complex of BCAR1 + CRKL; PXN (phosphorylation)
  PTK2 -> 102738654 [RHOA]/102739474 [RHOA] (indirect effect)
  102738654 [RHOA]/102739474 [RHOA] -> DIAPH1; ROCK1/ROCK2
  DIAPH1 -> ACTG1/ACTB (indirect effect)
  ROCK1/ROCK2 -> MYL2 group (MYL2, MYL5, MYL9, MYL10, MYL11, 102738234 [MYL12], 102738930 [MYL12]) (phosphorylation)
  MYL2 group -> ACTG1/ACTB (indirect effect)
  PXN -> the complex of BCAR1 + CRKL
  PXN -> CDC42/102740357 [CDC42] (indirect effect)
  the complex of BCAR1 + CRKL -> ELMO1/ELMO2
  HCLS1/CTTN -> CRKL; ACTR2 group (ACTR2, ACTR3B, ACTR3, ARPC5, ARPC5L, ARPC4, ARPC3, ARPC1B, ARPC1A, ARPC2)
  ACTR2 group -> ACTG1/ACTB
  SRC --- TLN2
  SRC -> HCLS1/CTTN; the complex of BCAR1 + CRKL; PXN (phosphorylation)
  SRC -> 102738654 [RHOA]/102739474 [RHOA] (indirect effect)
  ELMO1/ELMO2 -> RAC1
  RAC1 -> WASF1/WASF2
  WASF1/WASF2 -> ACTR2 group
  ARF6 -> ARF1/102750470 [ARF1_2]
  ARF1/102750470 [ARF1_2] -> WASF1/WASF2
  CDC42/102740357 [CDC42] --- WASL
  WASL -> ACTR2 group
  WASL --- VCL
  VCL --- PFN2 group (PFN2, PFN1, PFN4, PFN3, 102726173 [PFN])
  PIK3CB group (PIK3CB, PIK3CD, PIK3CA, PIK3R2, PIK3R3, PIK3R1) -> Phosphatidylinositol-3,4,5-trisphosphate
  Phosphatidylinositol-3,4,5-trisphosphate -> AKT3/AKT2/AKT1
  AKT3/AKT2/AKT1 -> MDM2 (phosphorylation)
  AKT3/AKT2/AKT1 -> RPS6KB2/RPS6KB1 (phosphorylation, indirect effect)
  AKT3/AKT2/AKT1 -| FOXO1 group (FOXO1, FOXO3, FOXO4, FOXO6); GSK3A/GSK3B (phosphorylation)
  MDM2 -| TP53
  TP53 => BCL2L1; BCL2
  ATM -> TP53
  PLCB1 group (PLCB1, PLCB2, PLCB3, PLCB4, PLCD3, PLCD1, PLCD4, PLCE1, PLCG1, PLCZ1) -> D-myo-Inositol 1,4,5-trisphosphate
  D-myo-Inositol 1,4,5-trisphosphate -> ITPR1/ITPR2/ITPR3
  ITPR1/ITPR2/ITPR3 -> Calcium cation
  Calcium cation -> CAST
  CAST -| the complex of CAPNS1 + CAPN1/CAPN2
  CAPN1/CAPN2 -| TP53 (phosphorylation)
  BNIP3 -> PPID/102747263 [PPID]
  the complex of HKDC1 group (HKDC1, HK1, HK3, 102735387 [HK]) + VDAC1/102751218 [VDAC1] -| BAX (indirect effect)
  BAX -> CYCS/102725978 [CYC]/102726669 [CYC] (indirect effect)
  IL1B -> IL1R1
  IL1R1 -> TRAF6 (indirect effect)
  TRAF6 -> the complex of TAB1/TAB2/TAB3 + MAP3K7
  the complex of TAB1/TAB2/TAB3 + MAP3K7 -> CHUK/IKBKB (phosphorylation)
  Lipopolysaccharide -> CD14
  CD14 -> TLR4
  TLR4 -> TRAF6 (indirect effect)
  CASP4 -> IL1B; IL18 (indirect effect)
  TNF -> TNFRSF1A
  TNFRSF1A -> the complex of TRAF2/TRAF5/102736169 [TRAF2] + RIPK1 + TRADD
  the complex of TRAF2/TRAF5/102736169 [TRAF2] + RIPK1 + TRADD -> the complex of TAB1/TAB2/TAB3 + MAP3K7
  TLR5 -> TRAF6 (indirect effect)
  the complex of UBE2N group (UBE2N, 102729195 [UBE2N], 102735971 [UBE2N], 102744850 [UBE2N], 102746732 [UBE2N], 102748654 [UBE2N], 102749232 [UBE2N]) + UBE2V2/UBE2V1 -> TRAF2/TRAF5/102736169 [TRAF2] (ubiquitination)
  TNIP1 -| IKBKG
  the complex of CHUK/IKBKB + IKBKG phosphorylates NFKBIA/NFKBIB
  NFKBIA/NFKBIB -+- the complex of NFKB1 + RELA
  the complex of NFKB1 + RELA => TNF; CXCL8; TIFA
  the complex of RBX1 group (RBX1, SKP1, 102745690 [CUL1], 102745112 [SKP1]) + FBXW11/BTRC + UBE2D2/UBE2D3 -> NFKBIA/NFKBIB (ubiquitination)
  U2AF1L4/U2AF1 => CXCL8; CCL5; CSF2; IL1B
  Diacylglycerol -> PRKCD group (PRKCD, PRKCE, PRKCQ, 102730196 [PRKCD])
  PRKCD group -> TRAF2/102736169 [TRAF2] (indirect effect)
  TRAF2/102736169 [TRAF2] -> RIPK1
  RIPK1 -> the complex of TAB1/TAB2/TAB3 + MAP3K7
  the complex of RBCK1 + RNF31 + SHARPIN -> RIPK1 (ubiquitination)
  Diacylglycerol -> the complex of BCL10 + MALT1/102732837 [MALT1] (indirect effect)
  the complex of BCL10 + MALT1/102732837 [MALT1] -> TRAF6
  D-glycero-beta-D-manno-Heptose 1,7-bisphosphate -> TIFA (indirect effect)
  TIFA -> TRAF6
  the complex of UBE2V2/UBE2V1 + UBE2N group -> TRAF6
  the complex of NOD1 + ARHGEF2 -> RIPK2
  RIPK2 -> CHUK/IKBKB (phosphorylation)
  RIPK2 -> MAPK10/MAPK8 (indirect effect)
  RIPK2 => BCL2 (indirect effect)
  BCL2 -| PPID/102747263 [PPID]
  MAPK10/MAPK8 -> JUN (phosphorylation)
  CGAS -> STING1 via Cyclic GMP-AMP
  ARF1/102750470 [ARF1_2] -> STING1
  STING1 -> TBK1
  TBK1 -> IRF3
  IRF3 => IFNB1
  MAPK1/MAPK3 -> RPS6KA5 (phosphorylation)
  RPS6KA5 -> H3-3B group (H3-3B, H3-4, 102731039 [H3], 102746547 [H3]); CBX3/102727330 [CBX3] (phosphorylation)
  H3-3B group => CXCL8
  CBX3/102727330 [CBX3] => CXCL8
  the complex of ATG5 + ATG12 -> MAP1LC3B group (MAP1LC3B, MAP1LC3A, MAP1LC3C, 102734654 [MAP1LC])
  MYD88 -> TBK1 (indirect effect)
  RRAGA group (RRAGA, RRAGB, RRAGD, RRAGC) -> MTOR/RPTOR/AKT1S1
  1-Phosphatidyl-1D-myo-inositol 3-phosphate --- WIPI2 group (WIPI2, WIPI1, 102728399 [WIPI1_2], 102747811 [WIPI1_2])
  WIPI2 group --- TECPR1
  TECPR1 --- ATG5
  MAP1LC3B group --- CALCOCO2
  CALCOCO2 --- UBA52 group (UBA52, UBB, 102731169 [RP-L40e], 102744067 [RP-L40e], 102750242 [RP-L40e], 102728200 [RP-S27Ae], 102746286 [RP-S27Ae], 102746862 [RP-S27Ae], 102747337 [RP-S27Ae]); SEPTIN2 group (SEPTIN2, SEPTIN12, SEPTIN9, SEPTIN3, SEPTIN11, SEPTIN6, SEPTIN8, SEPTIN7)
  FNBP1/FNBP1L -| CALCOCO2 (indirect effect)
  GLMN -| NLRP3; NLRC4
  NLRP3 -> PYCARD
  NLRC4 -> PYCARD

Genes:
  102735387: hexokinase-2-like [K00844; EC 2.7.1.1]
  HKDC1 (102737744): hexokinase HKDC1 [K00844; EC 2.7.1.1]
  HK1 (102741041): hexokinase-1 [K00844; EC 2.7.1.1]
  HK3 (102748347): hexokinase-3 [K00844; EC 2.7.1.1]
  PIK3C3 (102740754): phosphatidylinositol 3-kinase catalytic subunit type 3 [K00914; EC 2.7.1.137]
  PIK3CB (102738988): phosphatidylinositol 4,5-bisphosphate 3-kinase catalytic subunit beta isoform isoform X1 [K00922; EC 2.7.1.153]
  PIK3CD (102743753): phosphatidylinositol 4,5-bisphosphate 3-kinase catalytic subunit delta isoform isoform X4 [K00922; EC 2.7.1.153]
  PIK3CA (102749194): phosphatidylinositol 4,5-bisphosphate 3-kinase catalytic subunit alpha isoform [K00922; EC 2.7.1.153]
  PLCG1 (102727444): 1-phosphatidylinositol 4,5-bisphosphate phosphodiesterase gamma-1 [K01116; EC 3.1.4.11]
  CAPN1 (102743501): calpain-1 catalytic subunit [K01367; EC 3.4.22.52]
  BAX (102729504): apoptosis regulator BAX-like isoform X1 [K02159]
  BCL2 (102744561): apoptosis regulator Bcl-2 [K02161]
  NFKB1 (102732435): nuclear factor NF-kappa-B p105 subunit-like [K02580]
  NFKBIB (102732489): NF-kappa-B inhibitor beta [K02581]
  PIK3R2 (102726443): phosphatidylinositol 3-kinase regulatory subunit beta [K02649]
  PIK3R3 (102728383): phosphoinositide-3-kinase regulatory subunit alpha/beta/delta [K02649]
  PIK3R1 (102751021): phosphatidylinositol 3-kinase regulatory subunit alpha isoform X1 [K02649]
  RIPK1 (102727515): receptor-interacting serine/threonine-protein kinase 1 [K02861; EC 2.7.11.1]
  UBA52 (102727149): ubiquitin-60S ribosomal protein L40 [K02927]
  102731169: ubiquitin-like [K02927]
  102744067: ubiquitin-60S ribosomal protein L40-like [K02927]
  102750242: ubiquitin-like [K02927]
  102728200: ubiquitin-40S ribosomal protein S27a-like [K02977]
  102746286: ubiquitin-40S ribosomal protein S27a isoform X1 [K02977]
  102746862: ubiquitin-40S ribosomal protein S27a [K02977]
  102747337: ubiquitin-40S ribosomal protein S27a-like [K02977]
  GSK3B (102742516): glycogen synthase kinase-3 beta isoform X1 [K03083; EC 2.7.11.26]
  SKP1 (102733259): S-phase kinase-associated protein 1 [K03094]
  102745112: S-phase kinase-associated protein 1 [K03094]
  TNF (102743506): tumor necrosis factor [K03156]
  TNFRSF1A (102739000): tumor necrosis factor receptor superfamily member 1A [K03158]
  TRADD (102750365): tumor necrosis factor receptor type 1-associated DEATH domain protein isoform X1 [K03171]
  102736169: TNF receptor-associated factor 2-like [K03173; EC 2.3.2.27]
  TRAF2 (102738552): TNF receptor-associated factor 2-like [K03173; EC 2.3.2.27]
  TRAF6 (102728739): TNF receptor-associated factor 6 [K03175; EC 2.3.2.27]
  102745690: cullin 1 [K03347]
  FBXW11 (102731981): F-box/WD repeat-containing protein 11-like [K03362]
  BTRC (102733743): F-box/WD repeat-containing protein 1A [K03362]
  CAPN2 (102747421): calpain-2 catalytic subunit [K03853; EC 3.4.22.53]
  RBX1 (102748318): E3 ubiquitin-protein ligase RBX1 [K03868; EC 2.3.2.32]
  C3 (102735244): complement C3 [K03990]
  CAST (102736156): calpastatin isoform X1 [K04281]
  MAPK1 (102727849): mitogen-activated protein kinase 1 [K04371; EC 2.7.11.24]
  MAPK3 (102730012): mitogen-activated protein kinase 3 [K04371; EC 2.7.11.24]
  IL1R1 (102741586): LOW QUALITY PROTEIN: interleukin-1 receptor type 1 [K04386]
  CD14 (102741458): monocyte differentiation antigen CD14 [K04391]
  RAC1 (102733229): ras-related C3 botulinum toxin substrate 1 [K04392]
  102740357: cell division control protein 42 homolog [K04393]
  CDC42 (102749299): cell division control protein 42 homolog [K04393]
  CASP4 (102743984): LOW QUALITY PROTEIN: caspase-4 [K04394; EC 3.4.22.57, 3.4.22.64]
  TAB1 (102750010): TGF-beta-activated kinase 1 and MAP3K7-binding protein 1 [K04403]
  TAB2 (102732150): TGF-beta-activated kinase 1 and MAP3K7-binding protein 2 [K04404]
  MAP3K7 (102741918): mitogen-activated protein kinase kinase kinase 7 [K04427; EC 2.7.11.25]
  CRKL (102741313): crk-like protein [K04438]
  MAPK10 (102733548): mitogen-activated protein kinase 10 isoform X1 [K04440; EC 2.7.11.24]
  MAPK8 (102739504): mitogen-activated protein kinase 8 isoform X1 [K04440; EC 2.7.11.24]
  MAPK12 (102725695): mitogen-activated protein kinase 12 [K04441; EC 2.7.11.24]
  MAPK11 (102738377): mitogen-activated protein kinase 11 [K04441; EC 2.7.11.24]
  MAPK14 (102746987): mitogen-activated protein kinase 14 isoform X1 [K04441; EC 2.7.11.24]
  MAPK13 (115942902): mitogen-activated protein kinase 13 [K04441; EC 2.7.11.24]
  RPS6KA5 (102731410): ribosomal protein S6 kinase alpha-5 isoform X1 [K04445; EC 2.7.11.1]
  JUN (102727222): transcription factor AP-1 [K04448]
  TP53 (102726420): cellular tumor antigen p53 [K04451]
  AKT3 (102734291): RAC-gamma serine/threonine-protein kinase isoform X1 [K04456; EC 2.7.11.1]
  AKT2 (102747309): RAC-beta serine/threonine-protein kinase isoform X1 [K04456; EC 2.7.11.1]
  AKT1 (102749871): RAC-alpha serine/threonine-protein kinase isoform X2 [K04456; EC 2.7.11.1]
  CHUK (102728853): inhibitor of nuclear factor kappa-B kinase subunit alpha isoform X1 [K04467; EC 2.7.11.10]
  102738654: LOW QUALITY PROTEIN: transforming protein RhoA-like [K04513]
  102739474: transforming protein RhoA-like [K04513]
  ROCK1 (102734862): rho-associated protein kinase 1 isoform X3 [K04514; EC 2.7.11.39]
  IL1B (102739919): interleukin-1 beta [K04519]
  BCL2L1 (102727356): bcl-2-like protein 1 [K04570]
  RPS6KB2 (102729021): ribosomal protein S6 kinase beta-2 isoform X1 [K04688; EC 2.7.11.1]
  RPS6KB1 (102729360): ribosomal protein S6 kinase beta-1 [K04688; EC 2.7.11.1]
  ATM (102729871): serine-protein kinase ATM isoform X1 [K04728; EC 2.7.11.1]
  MYD88 (102737954): myeloid differentiation primary response protein MyD88 isoform X1 [K04729]
  NFKBIA (102725682): NF-kappa-B inhibitor alpha [K04734]
  RELA (102739707): transcription factor p65 [K04735]
  ITPR1 (102739407): inositol 1,4,5-trisphosphate receptor type 1 [K04958]
  ITPR2 (102735685): inositol 1,4,5-trisphosphate receptor type 2 [K04959]
  ITPR3 (102745629): inositol 1,4,5-trisphosphate receptor type 3 [K04960]
  TBK1 (102749350): serine/threonine-protein kinase TBK1 [K05410; EC 2.7.11.10]
  IRF3 (102732139): interferon regulatory factor 3 isoform X1 [K05411]
  IFNB1 (102748842): interferon beta [K05415]
  CSF2 (102726081): granulocyte-macrophage colony-stimulating factor [K05427]
  IL18 (102742078): interleukin-18 isoform X1 [K05482]
  ACTG1 (102736013): actin, cytoplasmic 2 [K05692]
  ACTB (102744309): actin, cytoplasmic 1 [K05692]
  ACTN4 (102729958): alpha-actinin-4 isoform X1 [K05699]
  102741790: alpha-actinin-1 [K05699]
  102744230: alpha-actinin-1 isoform X1 [K05699]
  VCL (102747657): vinculin isoform X2 [K05700]
  SRC (102734775): proto-oncogene tyrosine-protein kinase Src isoform X3 [K05704; EC 2.7.10.2]
  ITGB1 (102746281): integrin beta-1 [K05719]
  PTK2 (102734509): focal adhesion kinase 1 isoform X1 [K05725; EC 2.7.10.2]
  BCAR1 (102726881): breast cancer anti-estrogen resistance protein 1-like isoform X1 [K05726]
  DIAPH1 (102726766): diaphanous 1 [K05740]
  WASF2 (102747307): WAS protein family, member 2 [K05748]
  WASF1 (102735727): WAS protein family, member 1 [K05753]
  ARPC5 (102725765): actin related protein 2/3 complex, subunit 5 [K05754]
  ARPC5L (102746513): actin related protein 2/3 complex, subunit 5 [K05754]
  ARPC4 (115942873): actin related protein 2/3 complex, subunit 4 [K05755]
  ARPC3 (102740897): actin related protein 2/3 complex, subunit 3 [K05756]
  ARPC1B (102737465): actin related protein 2/3 complex, subunit 1A/1B [K05757]
  ARPC1A (102738066): actin related protein 2/3 complex, subunit 1A/1B [K05757]
  ARPC2 (102742473): actin related protein 2/3 complex, subunit 2 [K05758]
  102726173: profilin [K05759]
  PFN2 (102728416): profilin [K05759]
  PFN1 (102728766): profilin [K05759]
  PFN4 (102742612): profilin [K05759]
  PFN3 (102742876): profilin [K05759]
  PXN (102728775): paxillin isoform X1 [K05760]
  PLCD3 (102733379): 1-phosphatidylinositol 4,5-bisphosphate phosphodiesterase delta-3 isoform X1 [K05857; EC 3.1.4.11]
  PLCD1 (102738258): 1-phosphatidylinositol 4,5-bisphosphate phosphodiesterase delta-1 [K05857; EC 3.1.4.11]
  PLCD4 (102750588): 1-phosphatidylinositol 4,5-bisphosphate phosphodiesterase delta-4 [K05857; EC 3.1.4.11]
  PLCB1 (102736489): 1-phosphatidylinositol 4,5-bisphosphate phosphodiesterase beta-1 [K05858; EC 3.1.4.11]
  PLCB2 (102739019): 1-phosphatidylinositol 4,5-bisphosphate phosphodiesterase beta-2 isoform X1 [K05858; EC 3.1.4.11]
  PLCB3 (102750198): 1-phosphatidylinositol 4,5-bisphosphate phosphodiesterase beta-3 [K05858; EC 3.1.4.11]
  PLCB4 (102751213): 1-phosphatidylinositol 4,5-bisphosphate phosphodiesterase beta-4 [K05858; EC 3.1.4.11]
  PLCE1 (102739383): 1-phosphatidylinositol 4,5-bisphosphate phosphodiesterase epsilon-1 isoform X1 [K05860; EC 3.1.4.11]
  PLCZ1 (102737552): 1-phosphatidylinositol 4,5-bisphosphate phosphodiesterase zeta-1 [K05861; EC 3.1.4.11]
  VDAC1 (102734457): voltage-dependent anion-selective channel protein 1 [K05862]
  102751218: voltage-dependent anion-selective channel protein 1-like [K05862]
  PPID (102739480): peptidyl-prolyl cis-trans isomerase D [K05864; EC 5.2.1.8]
  102747263: LOW QUALITY PROTEIN: peptidyl-prolyl cis-trans isomerase D-like [K05864; EC 5.2.1.8]
  102730196: protein kinase C delta type [K06068; EC 2.7.11.13]
  PRKCD (102751076): protein kinase C delta type [K06068; EC 2.7.11.13]
  HCLS1 (102728203): cortactin [K06106]
  CTTN (102736370): cortactin [K06106]
  CD44 (102740377): CD44 antigen [K06256]
  TLN2 (102751251): talin-2 isoform X2 [K06271]
  ILK (102744007): integrin-linked protein kinase isoform X1 [K06272; EC 2.7.11.1]
  ITGA5 (102745209): integrin alpha-5 [K06484]
  MDM2 (102730468): E3 ubiquitin-protein ligase Mdm2 isoform X1 [K06643; EC 2.3.2.27]
  UBE2D2 (102728106): ubiquitin-conjugating enzyme E2 D3-like [K06689; EC 2.3.2.23]
  UBE2D3 (102730435): ubiquitin-conjugating enzyme E2 D3 isoform X2 [K06689; EC 2.3.2.23]
  FOXO1 (102738964): forkhead box protein O1 [K07201]
  MTOR (102739884): serine/threonine-protein kinase mTOR [K07203; EC 2.7.11.1]
  RPTOR (102742382): regulatory associated protein of mTOR [K07204]
  IKBKB (102750184): inhibitor of nuclear factor kappa-B kinase subunit beta isoform X2 [K07209; EC 2.7.11.10]
  IKBKG (102742694): NF-kappa-B essential modulator [K07210]
  BCL10 (102738709): B-cell lymphoma/leukemia 10 isoform X1 [K07368]
  102732837: mucosa-associated lymphoid tissue lymphoma translocation protein 1-like [K07369; EC 3.4.22.-]
  MALT1 (102747572): mucosa-associated lymphoid tissue lymphoma translocation protein 1 [K07369; EC 3.4.22.-]
  ARF1 (102730982): ADP-ribosylation factor 1/2 [K07937]
  102750470: ADP-ribosylation factor 1/2 [K07937]
  ARF6 (102743986): ADP-ribosylation factor 6 [K07941]
  PIK3R4 (102746909): phosphoinositide 3-kinase regulatory subunit 4 [K08333; EC 2.7.11.1]
  BECN2 (102750777): LOW QUALITY PROTEIN: beclin-2 [K08334]
  ATG12 (102731673): ubiquitin-like protein ATG12 isoform X1 [K08336]
  ATG5 (102732997): autophagy protein 5 [K08339]
  CAPNS1 (102746362): calpain small subunit 1 [K08583]
  NOD1 (102745880): nucleotide-binding oligomerization domain-containing protein 1 [K08727]
  102725978: cytochrome c [K08738]
  102726669: cytochrome c [K08738]
  CYCS (102750923): cytochrome c [K08738]
  UBB (102750322): polyubiquitin-B [K08770]
  GSK3A (102749237): glycogen synthase kinase-3 alpha [K08822; EC 2.7.11.26]
  RIPK2 (102746338): receptor-interacting serine/threonine-protein kinase 2 [K08846; EC 2.7.11.1]
  FOXO3 (102731932): forkhead box protein O3 [K09408]
  TRAF5 (102740611): TNF receptor-associated factor 5 [K09849]
  CXCL8 (102737756): interleukin-8 [K10030]
  TLR4 (102749618): toll-like receptor 4 [K10160]
  TLR5 (102729859): toll-like receptor 5 [K10168]
  MYL2 (102744743): myosin regulatory light chain 2, ventricular/cardiac muscle isoform [K10351]
  MAP1LC3B (102730138): microtubule-associated proteins 1A/1B light chain 3B [K10435]
  102734654: microtubule-associated proteins 1A/1B light chain 3B [K10435]
  MAP1LC3A (102740933): microtubule-associated proteins 1A/1B light chain 3A [K10435]
  MAP1LC3C (102750490): microtubule-associated proteins 1A/1B light chain 3C [K10435]
  102729195: ubiquitin-conjugating enzyme E2 N-like [K10580; EC 2.3.2.23]
  102735971: ubiquitin-conjugating enzyme E2 N-like [K10580; EC 2.3.2.23]
  102744850: ubiquitin-conjugating enzyme E2 N-like [K10580; EC 2.3.2.23]
  102746732: ubiquitin-conjugating enzyme E2 N-like [K10580; EC 2.3.2.23]
  102748654: ubiquitin-conjugating enzyme E2 N-like [K10580; EC 2.3.2.23]
  102749232: ubiquitin-conjugating enzyme E2 N-like [K10580; EC 2.3.2.23]
  UBE2N (102750816): ubiquitin-conjugating enzyme E2 N [K10580; EC 2.3.2.23]
  RBCK1 (102734423): ranBP-type and C3HC4-type zinc finger-containing protein 1 [K10630; EC 2.3.2.31]
  UBE2V2 (102740087): ubiquitin-conjugating enzyme E2 variant [K10704]
  UBE2V1 (102749246): ubiquitin-conjugating enzyme E2 variant [K10704]
  H3-3B (102730819): histone H3.3 [K11253]
  102731039: histone H3.3-like [K11253]
  H3-4 (102731592): histone H3.1 isoform X1 [K11253]
  102746547: histone H3 [K11253]
  102727330: LOW QUALITY PROTEIN: chromobox protein homolog 3-like [K11586]
  CBX3 (102729016): chromobox protein homolog 3 [K11586]
  RNF31 (102750061): E3 ubiquitin-protein ligase RNF31 isoform X3 [K11974; EC 2.3.2.31]
  FOXO4 (102741488): forkhead box protein O4 [K12358]
  ELMO1 (102733274): engulfment and cell motility protein 1 [K12366]
  CCL5 (102740920): C-C motif chemokine 5 [K12499]
  STING1 (102733154): stimulator of interferon genes protein isoform X1 [K12654]
  MYL5 (102736016): myosin light chain 5 [K12753]
  MYL9 (102733307): myosin regulatory light polypeptide 9 isoform X2 [K12755]
  MYL10 (102739473): myosin regulatory light chain 10-like [K12756]
  102738234: myosin regulatory light polypeptide 9 [K12757]
  102738930: myosin regulatory light chain 12B [K12757]
  MYL11 (102728128): myosin regulatory light chain 2, skeletal muscle isoform [K12758]
  ARHGEF2 (102729844): Rho guanine nucleotide exchange factor 2 [K12791]
  TAB3 (102749266): TAK1-binding protein 3 [K12793]
  PYCARD (102727882): apoptosis-associated speck-like protein containing a CARD isoform X1 [K12799]
  NLRP3 (102725620): NACHT, LRR and PYD domains-containing protein 3 isoform X1 [K12800]
  NLRC4 (102736143): NLR family CARD domain-containing protein 4 [K12805]
  U2AF1L4 (102731088): splicing factor U2AF 26 kDa subunit isoform X3 [K12836]
  U2AF1 (102749329): splicing factor U2AF 35 kDa subunit [K12836]
  BNIP3 (102726691): BCL2/adenovirus E1B 19 kDa protein-interacting protein 3 [K15464]
  AKT1S1 (102751206): proline-rich AKT1 substrate 1 [K16184]
  RRAGA (102733993): Ras-related GTP-binding protein A/B [K16185]
  RRAGB (102742583): Ras-related GTP-binding protein A/B [K16185]
  RRAGD (102731969): Ras-related GTP-binding protein C/D [K16186]
  RRAGC (102745589): Ras-related GTP-binding protein C/D [K16186]
  SEPTIN12 (102728798): septin 3/9/12 [K16938]
  SEPTIN9 (102731397): septin 3/9/12 [K16938]
  SEPTIN3 (102741001): septin 3/9/12 [K16938]
  SEPTIN11 (102729074): septin 6/8/11 [K16939]
  SEPTIN6 (102735103): septin 6/8/11 [K16939]
  SEPTIN8 (102749751): septin 6/8/11 [K16939]
  SEPTIN2 (102736423): septin 2 [K16942]
  SEPTIN7 (102731562): septin 7 [K16944]
  ACTR2 (102726252): actin-related protein 2 [K17260]
  ROCK2 (102747780): rho-associated protein kinase 2 [K17388; EC 2.7.11.39]
  CGAS (102733539): cyclic GMP-AMP synthase isoform X1 [K17834; EC 2.7.7.86]
  FOXO6 (102738922): forkhead box protein O6 [K17847]
  ATG14 (102740097): beclin 1-associated autophagy-related key regulator [K17889]
  102728399: WD repeat domain phosphoinositide-interacting protein 2-like [K17908]
  WIPI2 (102746872): WD repeat domain phosphoinositide-interacting protein 2 [K17908]
  102747811: LOW QUALITY PROTEIN: WD repeat domain phosphoinositide-interacting protein 2-like [K17908]
  WIPI1 (102750367): WD repeat domain phosphoinositide-interacting protein 1 isoform X1 [K17908]
  TECPR1 (102746016): tectonin beta-propeller repeat-containing protein 1 isoform X1 [K17988]
  PRKCE (102749878): protein kinase C epsilon type [K18050; EC 2.7.11.13]
  PRKCQ (102742385): protein kinase C theta type [K18052; EC 2.7.11.13]
  ACTR3B (102736502): actin-related protein 3 [K18584]
  ACTR3 (102750652): actin-related protein 3 [K18584]
  ELMO2 (102731994): engulfment and cell motility protein 2 [K18985]
  FNBP1 (102734951): formin-binding protein 1 [K20121]
  FNBP1L (102745412): formin-binding protein 1 [K20121]
  SHARPIN (102742620): shank-associated RH domain-interacting protein [K20894]
  CALCOCO2 (102737902): calcium-binding and coiled-coil domain-containing protein 2 [K21348]
  GLMN (102748014): glomulin [K23345]
  WASL (102738139): neural Wiskott-Aldrich syndrome protein [K23612]
  TIFA (102728510): TRAF-interacting protein with FHA domain-containing protein A [K23826]
  TNIP1 (102748633): TNFAIP3-interacting protein 1 [K23829]
